GDP-L-fucose biosynthesis via de novo pathway in Medioppia subpectinata

Class: Nucleotide-sugar biosynthesis. Proteins placed by automatic annotation (unreviewed entries).

Sub-pathway: GDP-L-fucose from GDP-alpha-D-mannose
Step 1 of 2: GDP-mannose 4,6-dehydratase (EC 4.2.1.47). Genes: OSB1V03_LOCUS4028 (A0A7R9KIK3)
  GDP-alpha-D-mannose = GDP-4-dehydro-alpha-D-rhamnose + H2O [RHEA:23820]

Not placed at a step:
Other members. Genes: OSB1V03_LOCUS16455 (A0A7R9Q844)
